Organism: Stackebrandtia endophytica. Proteins placed by automatic annotation (unreviewed entries).

Sub-pathway: pyridoxal 5'-phosphate from pyridoxine 5'-phosphate
Step 1 of 1: pyridoxal 5'-phosphate synthase (EC 1.4.3.5). Genes: pdxH (FB566_2671, A0A543AX18)
  pyridoxine 5'-phosphate + O2 = pyridoxal 5'-phosphate + H2O2 [RHEA:15149]
  pyridoxamine 5'-phosphate + O2 + H2O = pyridoxal 5'-phosphate + H2O2 + NH4(+) [RHEA:15817]

Pathway: pyridoxal 5'-phosphate salvage (cofactor metabolism) in Stackebrandtia endophytica.
